Organism: Halogeometricum rufum. Proteins placed by automatic annotation (unreviewed entries).

Sub-pathway: CoA from (R)-pantothenate
Step 3 of 5: phosphopantothenoylcysteine decarboxylase (EC 4.1.1.36); phosphopantothenate--cysteine ligase (CTP) (EC 6.3.2.5). Genes: coaBC (SAMN04487947_1312, A0A1I6GKT6)
  N-[(R)-4-phosphopantothenoyl]-L-cysteine + H(+) = (R)-4'-phosphopantetheine + CO2 [RHEA:16793]
  (R)-4'-phosphopantothenate + L-cysteine + CTP = N-[(R)-4-phosphopantothenoyl]-L-cysteine + CMP + diphosphate + H(+) [RHEA:19397]
Step 4 of 5: pantetheine-phosphate adenylyltransferase (EC 2.7.7.3). Genes: coaD (SAMN04487947_3861, A0A1I6IY34)
  (R)-4'-phosphopantetheine + ATP + H(+) = 3'-dephospho-CoA + diphosphate [RHEA:19801]

Not placed at a step:
Member: 3-methyl-2-oxobutanoate hydroxymethyltransferase (EC 2.1.2.11). Genes: panB (SAMN04487947_2259, A0A1I6HN91)
  (6R)-5,10-methylene-5,6,7,8-tetrahydrofolate + 3-methyl-2-oxobutanoate + H2O = 2-dehydropantoate + (6S)-5,6,7,8-tetrahydrofolate [RHEA:11824]
Member: aspartate 1-decarboxylase (EC 4.1.1.11). Genes: mfnA (SAMN04487947_1063, A0A1I6GFB1)
  L-aspartate + H(+) = beta-alanine + CO2 [RHEA:19497]
Member: 4-phosphopantoate--beta-alanine ligase (EC 6.3.2.36). Genes: SAMN04487947_0910 (A0A1I6GCL7)
  (R)-4-phosphopantoate + beta-alanine + ATP = (R)-4'-phosphopantothenate + AMP + diphosphate + H(+) [RHEA:27930]
Member: pantoate kinase (EC 2.7.1.169). Genes: SAMN04487947_0911 (A0A1I6GC87), SAMN04487947_3054 (A0A1I6I8F1)
  (R)-pantoate + ATP = (R)-4-phosphopantoate + ADP + H(+) [RHEA:28246]
Member: GTP-dependent dephospho-CoA kinase (EC 2.7.1.237). Genes: SAMN04487947_3024 (A0A1I6I8T9)
  3'-dephospho-CoA + GTP = GDP + CoA + H(+) [RHEA:61156]
Member: 2-dehydropantoate 2-reductase (EC 1.1.1.169). Genes: SAMN04487947_0178 (A0A1I6FX93)
  (R)-pantoate + NAD(+) = 2-dehydropantoate + NADH + H(+) [RHEA:61292]
  (R)-pantoate + NADP(+) = 2-dehydropantoate + NADPH + H(+) [RHEA:16233]

Pathway: coenzyme A biosynthesis (cofactor biosynthesis) in Halogeometricum rufum.
